Glycine, serine and threonine metabolism - Peribacillus simplex
KEGG pathway bsj00260
Organism: Peribacillus simplex (Prokaryotes > Bacteria > Bacilli > Peribacillus)
Derived from the reference map by orthology, which does not show that the pathway is active here.
Class: Metabolism > Amino acid metabolism

[Threonine biosynthesis, aspartate => homoserine => threonine (module M00018, complete in this genome)]
1) L-Aspartate => 4-Phospho-L-aspartate. ATP + L-Aspartate <=> ADP + 4-Phospho-L-aspartate (R00480, EC 2.7.2.4). Catalysed by aspartate kinase: UP17_17875, UP17_08065, UP17_02440.
2) 4-Phospho-L-aspartate => L-Aspartate 4-semialdehyde. L-Aspartate 4-semialdehyde + Orthophosphate + NADP+ <=> 4-Phospho-L-aspartate + NADPH + H+ (R02291, EC 1.2.1.11). Catalysed by aspartate-semialdehyde dehydrogenase: UP17_08060.
3) L-Aspartate 4-semialdehyde <=> L-Homoserine. L-Homoserine + NAD+ <=> L-Aspartate 4-semialdehyde + NADH + H+ (R01773, EC 1.1.1.3). Catalysed by homoserine dehydrogenase: UP17_09460, UP17_23035. Alternatively: L-Homoserine + NADP+ <=> L-Aspartate 4-semialdehyde + NADPH + H+ (R01775, EC 1.1.1.3). Catalysed by homoserine dehydrogenase: UP17_09460, UP17_23035.
4) L-Homoserine => O-Phospho-L-homoserine. ATP + L-Homoserine <=> ADP + O-Phospho-L-homoserine (R01771, EC 2.7.1.39). Catalysed by homoserine kinase: UP17_23025.
5) O-Phospho-L-homoserine => L-Threonine. O-Phospho-L-homoserine + H2O <=> L-Threonine + Orthophosphate (R01466, EC 4.2.3.1). Catalysed by threonine synthase: UP17_23030.

[Serine biosynthesis, glycerate-3P => serine (module M00020, complete in this genome)]
1) 3-Phospho-D-glycerate <=> 3-Phosphonooxypyruvate. 3-Phospho-D-glycerate + NAD+ <=> 3-Phosphonooxypyruvate + NADH + H+ (R01513, EC 1.1.1.95). Catalysed by D-3-phosphoglycerate dehydrogenase / 2-oxoglutarate reductase: UP17_15600, UP17_20245.
2) 3-Phosphonooxypyruvate <=> O-Phospho-L-serine. O-Phospho-L-serine + 2-Oxoglutarate <=> 3-Phosphonooxypyruvate + L-Glutamate (R04173, EC 2.6.1.52). Catalysed by phosphoserine aminotransferase: UP17_05585.
3) O-Phospho-L-serine => L-Serine. O-Phospho-L-serine + H2O <=> L-Serine + Orthophosphate (R00582, EC 3.1.3.3). Catalysed by phosphoserine phosphatase: UP17_04105.

[Glycine cleavage system (module M00621, complete in this genome)]
1) Glycine + Lipoylprotein <=> [Protein]-S8-aminomethyldihydrolipoyllysine + CO2 (R03425, EC 1.4.4.2). Catalysed by glycine cleavage system P protein (glycine dehydrogenase) subunit 1: UP17_16220, UP17_11880; glycine cleavage system P protein (glycine dehydrogenase) subunit 2: UP17_16215, UP17_11885.
2) [Protein]-S8-aminomethyldihydrolipoyllysine + Tetrahydrofolate <=> Dihydrolipoylprotein + 5,10-Methylenetetrahydrofolate + Ammonia (R04125, EC 2.1.2.10). Catalysed by glycine cleavage system T protein (aminomethyltransferase): UP17_16225, UP17_11870.
3) Dihydrolipoylprotein => Lipoylprotein. Dihydrolipoylprotein + NAD+ <=> Lipoylprotein + NADH + H+ (R03815, EC 1.8.1.4). Catalysed by dihydrolipoyl dehydrogenase: UP17_05225, UP17_10545, UP17_06970, UP17_11900, acoL (UP17_11940), UP17_16010.
4) From the substrate of step 2: Glycine + Tetrahydrofolate => Ammonia + 5,10-Methylenetetrahydrofolate. Glycine + Tetrahydrofolate + NAD+ <=> 5,10-Methylenetetrahydrofolate + Ammonia + CO2 + NADH + H+ (R01221, EC 1.4.1.27). Catalysed by glycine cleavage system P protein (glycine dehydrogenase) subunit 1: UP17_16220, UP17_11880; glycine cleavage system P protein (glycine dehydrogenase) subunit 2: UP17_16215, UP17_11885; dihydrolipoyl dehydrogenase: UP17_05225, UP17_10545, UP17_06970, UP17_11900, acoL, UP17_16010; glycine cleavage system T protein (aminomethyltransferase): UP17_16225, UP17_11870; glycine cleavage system H protein: UP17_23180, UP17_11875.

[Betaine degradation, bacteria, betaine => pyruvate (module M00975, partly present)]
1) Betaine => N,N-Dimethylglycine. Reaction R13016. No gene is listed for this step.
2) N,N-Dimethylglycine => Sarcosine. Reaction R01564 or R01565 or R13028. No gene is listed for this step.
3) Sarcosine => Glycine. Sarcosine + H2O + Oxygen <=> Glycine + Formaldehyde + Hydrogen peroxide (R00610, EC 1.5.3.1). Catalysed by sarcosine oxidase: UP17_09890.
4) Glycine <=> L-Serine. 5,10-Methylenetetrahydrofolate + Glycine + H2O <=> Tetrahydrofolate + L-Serine (R00945, EC 2.1.2.1). Catalysed by glycine hydroxymethyltransferase: UP17_24200, glyA (UP17_11865).
5) L-Serine => Pyruvate. L-Serine <=> Pyruvate + Ammonia (R00220, EC 4.3.1.17, 4.3.1.19). Catalysed by L-serine dehydratase: UP17_11915, UP17_11920, UP17_07575, UP17_07580, UP17_21430, UP17_21435; threonine dehydratase: UP17_14360.

[Further reactions]
  L-Aspartate 4-semialdehyde => L-2,4-Diaminobutanoate. L-Glutamate + L-Aspartate 4-semialdehyde <=> 2-Oxoglutarate + L-2,4-Diaminobutanoate (R06977, EC 2.6.1.76). Catalysed by diaminobutyrate-2-oxoglutarate transaminase: UP17_24835.
  L-Cystathionine <=> L-Cysteine. L-Cystathionine + H2O <=> L-Cysteine + Ammonia + 2-Oxobutanoate (R01001, EC 4.4.1.1). Catalysed by cystathionine gamma-lyase / homocysteine desulfhydrase: UP17_16915.
  Betaine aldehyde => Betaine. Betaine aldehyde + NAD+ + H2O <=> Betaine + NADH + 2 H+ (R02565, EC 1.2.1.8). Catalysed by betaine-aldehyde dehydrogenase: UP17_09125, UP17_09135, UP17_14600, UP17_14800, UP17_02595.
  Betaine aldehyde => Betaine. Betaine aldehyde + NADP+ + H2O <=> Betaine + NADPH + 2 H+ (R02566, EC 1.2.1.8). Catalysed by betaine-aldehyde dehydrogenase: UP17_09125, UP17_09135, UP17_14600, UP17_14800, UP17_02595.
  L-2,4-Diaminobutanoate => 1,3-Diaminopropane. L-2,4-Diaminobutanoate <=> 1,3-Diaminopropane + CO2 (R07650, EC 4.1.1.86). Catalysed by L-2,4-diaminobutyrate decarboxylase: UP17_24830.
  Glycine <=> L-2-Amino-3-oxobutanoic acid. Acetyl-CoA + Glycine <=> CoA + L-2-Amino-3-oxobutanoic acid (R00371, EC 2.3.1.29). Catalysed by glycine C-acetyltransferase: UP17_02825.
  Aminoacetone => Methylglyoxal. Aminoacetone + H2O + Oxygen <=> Methylglyoxal + Ammonia + Hydrogen peroxide (R02529, EC 1.4.3.4). Catalysed by monoamine oxidase: UP17_11075.
  L-Threonine => 2-Oxobutanoate. L-Threonine <=> 2-Oxobutanoate + Ammonia (R00996, EC 4.3.1.19). Catalysed by threonine dehydratase: UP17_14360.
  L-Threonine => L-2-Amino-3-oxobutanoic acid. L-Threonine + NAD+ <=> L-2-Amino-3-oxobutanoic acid + NADH + H+ (R01465, EC 1.1.1.103). Catalysed by threonine 3-dehydrogenase: tdh (UP17_08210).
  D-Serine <=> Pyruvate. D-Serine <=> Pyruvate + Ammonia (R00221, EC 4.3.1.18). Catalysed by D-serine dehydratase: UP17_12435.
  L-Serine => Phosphatidylserine. CDP-diacylglycerol + L-Serine <=> CMP + Phosphatidylserine (R01800, EC 2.7.8.8). Catalysed by CDP-diacylglycerol---serine O-phosphatidyltransferase: UP17_11975, UP17_16890.
  L-Serine => L-Tryptophan. L-Serine + Indoleglycerol phosphate <=> L-Tryptophan + D-Glyceraldehyde 3-phosphate + H2O (R02722, EC 4.2.1.20). Catalysed by tryptophan synthase alpha chain: UP17_07035; tryptophan synthase beta chain: UP17_05715, UP17_07030.
  D-Glycerate <=> Hydroxypyruvate. D-Glycerate + NAD+ <=> Hydroxypyruvate + NADH + H+ (R01388, EC 1.1.1.81). Catalysed by glyoxylate/hydroxypyruvate/2-ketogluconate reductase: UP17_20160.
  D-Glycerate <=> Hydroxypyruvate. D-Glycerate + NADP+ <=> Hydroxypyruvate + NADPH + H+ (R01392, EC 1.1.1.79, 1.1.1.81). Catalysed by glyoxylate/hydroxypyruvate/2-ketogluconate reductase: UP17_20160.
  D-Glycerate => 2-Phospho-D-glycerate. D-Glycerate + ATP <=> 2-Phospho-D-glycerate + ADP (R08572, EC 2.7.1.165). Catalysed by glycerate 2-kinase: UP17_12180.
  2-Phospho-D-glycerate <=> 3-Phospho-D-glycerate (R01518, EC 5.4.2.11, 5.4.2.12). Catalysed by 2,3-bisphosphoglycerate-dependent phosphoglycerate mutase: UP17_21190; 2,3-bisphosphoglycerate-independent phosphoglycerate mutase: UP17_23460.

[Modules complete in this genome]
  Serine biosynthesis, glycerate-3P => serine (M00020)
  Threonine biosynthesis, aspartate => homoserine => threonine (M00018)
  Glycine cleavage system (M00621)
